Lipid metabolism > fatty acid biosynthesis > plastidial fatty acid synthase (ptFAS) system > ketoacyl-ACP synthase (ptKAS) activities > ketoacyl-ACP synthase III
Carica papaya, MapMan bin assignment (PLAZA 5.0)

Identifier: 5.1.4.2.3
Parent bin: Lipid metabolism > fatty acid biosynthesis > plastidial fatty acid synthase (ptFAS) system > ketoacyl-ACP synthase (ptKAS) activities

Genes assigned to this bin (1):
- Cpa.g.sc29.131
